Bacillus licheniformis COM1
===========================

Carbohydrate-active enzymes of this genome, by CAZy family (locus or protein name [GenBank protein]).
Taxonomy ID: 1402
Lineage: cellular organisms; Bacteria; Bacillati; Bacillota; Bacilli; Caryophanales; Bacillaceae; Bacillus; Bacillus subtilis group
Glycoside Hydrolases (GH) in 52 proteins; GlycosylTransferases (GT) in 41 proteins; Polysaccharide Lyases (PL) in 6 proteins; Carbohydrate Esterases (CE) in 13 proteins; Carbohydrate-Binding Modules (CBM) in 22 proteins

GH1
  ACS1DV_07125 [XYU08641.1]
  ACS1DV_08900 [XYU09072.1]
  ACS1DV_04400 [XYU08178.1]
  ACS1DV_04320 [XYU08163.1]
  ACS1DV_17895 [XYU07159.1]
  ACS1DV_04190 [XYU08140.1]
GH3
  ACS1DV_06145 [XYU08469.1]
GH3+CBM92+CBM6
  ACS1DV_01115 [XYU07559.1]
GH4
  ACS1DV_09435 (GlvA) [XYU05602.1]
  ACS1DV_11415 (MelA) [XYU05956.1]
  ACS1DV_03790 [XYU08061.1]
  ACS1DV_06865 [XYU08595.1]
GH5
  ACS1DV_14595 [XYU06550.1]
  ACS1DV_14590 [XYU06549.1]
GH5+CBM3
  ACS1DV_15610 [XYU09141.1]
GH9+CBM3
  ACS1DV_14580 [XYU06547.1]
GH13
  ACS1DV_08470 (AmyS) [XYU08870.1]
  ACS1DV_08510 [XYU08878.1]
  ACS1DV_09145 (TreC) [XYU08996.1]
GH18
  ACS1DV_06885 [XYU08598.1]
GH18+CBM5
  ACS1DV_06880 [XYU09048.1]
GH23
  ACS1DV_16185 [XYU06839.1]
  ACS1DV_11980 [XYU06060.1]
GH25+CBM50+CBM50
  ACS1DV_01340 [XYU07599.1]
GH26
  ACS1DV_08850 [XYU08941.1]
GH28
  ACS1DV_00960 [XYU07530.1]
GH31
  ACS1DV_01110 (YicI) [XYU07558.1]
  ACS1DV_15750 [XYU06759.1]
GH32
  ACS1DV_04240 [XYU08150.1]
  ACS1DV_01920 [XYU07710.1]
  ACS1DV_03440 [XYU07996.1]
GH42
  ACS1DV_07425 [XYU08697.1]
  ACS1DV_12640 [XYU06181.1]
  ACS1DV_04715 [XYU08238.1]
GH43
  ACS1DV_04425 [XYU08183.1]
  ACS1DV_12200 [XYU06101.1]
GH43+CBM91
  ACS1DV_09480 [XYU05611.1]
  ACS1DV_09475 [XYU05610.1]
GH48
  ACS1DV_14585 [XYU06548.1]
GH53
  ACS1DV_04710 [XYU08237.1]
GH65
  ACS1DV_08505 [XYU08877.1]
GH68
  ACS1DV_01915 [XYU07709.1]
GH73
  ACS1DV_02470 [XYU07812.1]
  ACS1DV_01375 [XYU07606.1]
GH105
  ACS1DV_12585 [XYU06171.1]
GH126
  ACS1DV_04485 [XYU09026.1]
GH171
  ACS1DV_06140 [XYU08468.1]
GHnc
  ACS1DV_12430 [XYU06142.1]
  ACS1DV_00455 [XYU07434.1]
GT1
  ACS1DV_07820 [XYU08767.1]
  ACS1DV_09355 [XYU05586.1]
  ACS1DV_14920 (YjiC) [XYU06608.1]
GT2
  ACS1DV_15955 [XYU06798.1]
  ACS1DV_04275 [XYU08155.1]
  ACS1DV_01835 [XYU07693.1]
  ACS1DV_04500 [XYU08197.1]
  ACS1DV_01810 [XYU07688.1]
  ACS1DV_04120 [XYU08127.1]
  ACS1DV_09570 [XYU05627.1]
  ACS1DV_09200 [XYU05558.1]
  ACS1DV_02440 [XYU07807.1]
  ACS1DV_02360 (TuaG) [XYU07793.1]
  ACS1DV_01820 [XYU07690.1]
  ACS1DV_03425 [XYU07993.1]
GT4
  ACS1DV_17040 (BshA) [XYU07003.1]
  ACS1DV_10190 [XYU05730.1]
  ACS1DV_02445 [XYU07808.1]
  ACS1DV_02355 (TuaH) [XYU07792.1]
  ACS1DV_02385 (TuaC) [XYU07797.1]
  ACS1DV_01830 [XYU07692.1]
  ACS1DV_01840 [XYU07694.1]
  ACS1DV_18440 [XYU07262.1]
  ACS1DV_16205 [XYU06843.1]
GT4+GT2
  ACS1DV_09195 [XYU05557.1]
GT8
  ACS1DV_03670 [XYU08039.1]
GT26
  ACS1DV_02460 [XYU09010.1]
GT28
  ACS1DV_13885 (MurG) [XYU06417.1]
  ACS1DV_16765 [XYU06951.1]
GT51
  ACS1DV_11135 [XYU05907.1]
  ACS1DV_16970 [XYU06989.1]
  ACS1DV_03255 [XYU07962.1]
GT119
  ACS1DV_13880 (SpovE) [XYU06416.1]
  ACS1DV_03490 [XYU08004.1]
  ACS1DV_13700 [XYU06380.1]
  ACS1DV_08435 (RodA) [XYU08864.1]
  ACS1DV_08440 (FtsW) [XYU08865.1]
  ACS1DV_03485 [XYU08003.1]
GT122
  ACS1DV_01825 [XYU07691.1]
GTnc
  ACS1DV_09190 [XYU05556.1]
PL1
  ACS1DV_04000 [XYU08103.1]
  ACS1DV_12750 [XYU06202.1]
PL3
  ACS1DV_02080 [XYU07740.1]
PL9
  ACS1DV_15635 [XYU06738.1]
PL11
  ACS1DV_12625 [XYU06178.1]
PL26
  ACS1DV_12645 [XYU06182.1]
CE4
  ACS1DV_14655 [XYU09126.1]
  ACS1DV_09300 (PdaA) [XYU09079.1]
  ACS1DV_08465 [XYU08869.1]
  ACS1DV_10855 [XYU05854.1]
  ACS1DV_06085 (PdaB) [XYU08463.1]
CE7
  ACS1DV_07085 [XYU08633.1]
CE8
  ACS1DV_00895 [XYU07519.1]
CE9
  ACS1DV_04980 (NagA) [XYU08284.1]
CE12
  ACS1DV_12635 [XYU06180.1]
  ACS1DV_03855 [XYU08074.1]
  ACS1DV_12595 [XYU06173.1]
  ACS1DV_12620 [XYU06177.1]
CE14
  ACS1DV_17045 (Bshb1) [XYU09149.1]
CBM34+GH13
  ACS1DV_08480 [XYU08872.1]
CBM50
  ACS1DV_13285 [XYU06300.1]
  ACS1DV_10175 [XYU05727.1]
  ACS1DV_17325 [XYU09154.1]
  ACS1DV_12435 [XYU06143.1]
CBM50+CBM50
  ACS1DV_17360 [XYU07061.1]
  ACS1DV_12270 [XYU06113.1]
  ACS1DV_16230 [XYU06848.1]
  ACS1DV_10700 [XYU05824.1]
CBM50+CBM50+CBM50+CBM50
  ACS1DV_16430 [XYU06886.1]
CBM50+CBM50+GH18
  ACS1DV_05265 [XYU08331.1]
  ACS1DV_14940 [XYU06612.1]
CBM63
  ACS1DV_16465 [XYU06893.1]
CBM92
  ACS1DV_18940 [XYU07354.1]